GMP biosynthesis in Cyanobium usitatum str. Tous

Class: Purine metabolism. Proteins placed by automatic annotation (unreviewed entries).

Sub-pathway: GMP from XMP (L-Gln route)
Step 1 of 1: GMP synthase (glutamine-hydrolyzing) (EC 6.3.5.2). Genes: guaA (C7K55_09495, A0A2P7MU01)
  XMP + L-glutamine + ATP + H2O = GMP + L-glutamate + AMP + diphosphate + 2 H(+) [RHEA:11680]
